Biosynthesis of various alkaloids - Burkholderia stagnalis
KEGG pathway bstg00996
Organism: Burkholderia stagnalis (Prokaryotes > Bacteria > Betaproteobacteria > Burkholderia)
Derived from the reference map by orthology, which does not show that the pathway is active here.
Class: Metabolism > Biosynthesis of other secondary metabolites

[Reactions]
Feruloyl-CoA => 4-Hydroxy-3-methoxyphenyl-beta-hydroxypropanoyl-CoA. Feruloyl-CoA + H2O <=> 4-Hydroxy-3-methoxyphenyl-beta-hydroxypropanoyl-CoA (R05772, EC 4.1.2.61). Catalysed by feruloyl-CoA hydratase/lyase: WT74_32690.
4-Hydroxy-3-methoxyphenyl-beta-hydroxypropanoyl-CoA <=> 4-Hydroxy-3-methoxy-benzaldehyde + Acetyl-CoA (R05773, EC 4.1.2.61). Catalysed by feruloyl-CoA hydratase/lyase: WT74_32690.
